Organism: Homo sapiens
Modification: phosphorylation
Evidence: text mining, prediction, high-throughput screens or automatic expansion of pathway diagrams; not curated as such by hand; the effect may be indirect

Proteins and sites reported downstream:
PLCG2: Tyr753 [REACH, Sparser; PMID 14656219]; Tyr759 [REACH, Sparser; PMID 14656219]
SYK: Ser297 [REACH; PMID 33255747]

Upstream protein: GP6
Protein name: Platelet glycoprotein VI